Triacylglycerol biosynthesis in Mycolicibacterium elephantis DSM 44368

Class: Glycerolipid metabolism. Proteins placed by automatic annotation (unreviewed entries).

Member: diacylglycerol O-acyltransferase (EC 2.3.1.20). Genes: MELE44368_09685 (A0A439DL65), MELE44368_09650 (A0A439DL67), MELE44368_09750 (A0A439DL84), MELE44368_09075 (A0A439DLS2), MELE44368_05945 (A0A439DNG4), MELE44368_04155 (A0A439DRL4), MELE44368_21550 (A0A439DSS9), MELE44368_02865 (A0A439DV47), MELE44368_01270 (A0A439E0E0)
  an acyl-CoA + a 1,2-diacyl-sn-glycerol = a triacyl-sn-glycerol + CoA [RHEA:10868]
